Pathway: Xylene degradation - Bradyrhizobium barranii subsp. barranii
KEGG pathway bban00622
Organism: Bradyrhizobium barranii subsp. barranii (Prokaryotes > Bacteria > Alphaproteobacteria > Bradyrhizobium)
Genes are placed on KEGG's reference pathway by orthology. The organism may not use every step.
Class: Metabolism > Xenobiotics biodegradation and metabolism

## Reactions
2-Hydroxy-2,4-pentadienoate => 4-Hydroxy-2-oxopentanoate. 2-Hydroxy-2,4-pentadienoate + H2O <=> 4-Hydroxy-2-oxopentanoate (R02601, EC 4.2.1.80). Catalysed by 2-keto-4-pentenoate hydratase: mhpD (J4G43_002840).
4-Methylcatechol => 2-Hydroxy-5-methyl-cis,cis-muconic semialdehyde. 4-Methylcatechol + Oxygen <=> 2-Hydroxy-5-methyl-cis,cis-muconic semialdehyde (R05295, EC 1.13.11.2). Catalysed by catechol 2,3-dioxygenase: J4G43_011070, J4G43_050980.
2-Hydroxy-5-methyl-cis,cis-muconate <=> 2-Oxo-5-methyl-cis-muconate (R05389, EC 5.3.2.6). Catalysed by 4-oxalocrotonate tautomerase: J4G43_008615, J4G43_029860, J4G43_031760, J4G43_035570.
2,3-Dihydroxytoluene => 2-Hydroxy-6-keto-2,4-heptadienoate. 2,3-Dihydroxytoluene + Oxygen <=> 2-Hydroxy-6-keto-2,4-heptadienoate (R04089, EC 1.13.11.2). Catalysed by catechol 2,3-dioxygenase: J4G43_011070, J4G43_050980.
